A KEGG organism pathway
Organism: Komagataeibacter saccharivorans (Prokaryotes > Bacteria > Alphaproteobacteria > Komagataeibacter)
The steps and any description are KEGG's general ones. This genome's genes are matched to them by orthology.

[Interactions and regulation (reference wiring, genes placed by orthology)]
  Sulfate/Thiosulfate is linked to the complex of cysA + cysW + cysT (relation type not given).
  Orthophosphate is linked to the complex of pstB_1/pstB_2 + pstA_1/pstA_2 + pstC_1/pstC_2 + pstS_1/pstS_2 (relation type not given).
  Capsular polysaccharide is linked to the complex of kpsM + kpsT + CD178_00889 [kpsE] (relation type not given).
  Alkanesulfonate is linked to the complex of cmpD/ssuB_2 + ssuC_1/ssuC_3 + ssuA_1/ssuA_2 (relation type not given).
  4-Amino-5-hydroxymethyl-2-methylpyrimidine/N-Formyl-4-amino-5-aminomethyl-2-methylpyrimidine is linked to the complex of ssuB_1 + ssuC_2 + CD178_01146 [thiY] (relation type not given).
  Spermidine/Putrescine is linked to potD_1 (relation type not given).
  Lipoprotein is linked to the complex of lolD + lolE (relation type not given).
  Lipopolysaccharide is linked to the complex of lptB + lptG_1/lptG_2 + CD178_00145 [lptF]/CD178_01903 [lptF] (relation type not given).
  Heme is linked to the complex of ccmA + ccmB + ccmC (relation type not given).
  Betaine/Choline/L-Proline is linked to the complex of gbuA + opuAB + gbuC/CD178_00159 [proX] (relation type not given).
  D-Methionine is linked to the complex of metN + metI + metQ (relation type not given).
  Phospholipid is linked to the complex of metN/yxeO/CD178_01432 [mlaF] + mlaE_1/mlaE_2/CD178_00172 [mlaE] + mlaC/CD178_01393 [mlaC] + mlaD_1 group (mlaD_1, pqiB_1, pqiB_3, mlaD_2, CD178_00170 [mlaD]) (relation type not given).
  Adenosine/Inosine/Uridine is linked to the complex of CD178_02122 [bmpA]/CD178_02747 [bmpA] + CD178_02119 [nupC] + rbsA_2 + CD178_02120 [nupB] (relation type not given).
  AI-2/D-Ribose/D-Xylose is linked to the complex of rbsA_1 + rbsC_1/rbsC_2 + rbsB (relation type not given).

[Genes]
  gbuA (CD178_02809): Glycine betaine/carnitine transport ATP-binding protein GbuA [K02000; EC 7.6.2.9]
  opuAB (CD178_02808): Glycine betaine transport system permease protein OpuAB [K02001]
  CD178_00159: Substrate binding domain of ABC-type glycine betaine transport system [K02002]
  gbuC (CD178_02807): Glycine betaine/carnitine transport binding protein GbuC precursor [K02002]
  pstB_1 (CD178_01734): Phosphate import ATP-binding protein PstB [K02036; EC 7.3.2.1]
  pstB_2 (CD178_01964): Phosphate import ATP-binding protein PstB [K02036; EC 7.3.2.1]
  pstC_1 (CD178_01732): Phosphate transport system permease protein PstC [K02037]
  pstC_2 (CD178_01962): Phosphate transport system permease protein PstC [K02037]
  pstA_1 (CD178_01733): Phosphate transport system permease protein PstA [K02038]
  pstA_2 (CD178_01963): Phosphate transport system permease protein PstA [K02038]
  pstS_1 (CD178_00704): Phosphate-binding protein PstS precursor [K02040]
  pstS_2 (CD178_02305): Phosphate-binding protein PstS precursor [K02040]
  cysA (CD178_03167): Sulfate/thiosulfate import ATP-binding protein CysA [K02045; EC 7.3.2.3]
  cysT (CD178_03165): Sulfate transport system permease protein CysT [K02046]
  cysW (CD178_03166): Sulfate transport system permease protein CysW [K02047]
  metN (CD178_00171): Methionine import ATP-binding protein MetN [K02065]
  yxeO (CD178_01185): putative amino-acid import ATP-binding protein YxeO [K02065]
  CD178_01432: putative ABC transporter ATP-binding protein [K02065]
  CD178_00172: hypothetical protein [K02066]
  mlaE_1 (CD178_01186): putative phospholipid ABC transporter permease protein MlaE [K02066]
  mlaE_2 (CD178_01433): putative phospholipid ABC transporter permease protein MlaE [K02066]
  CD178_00170: mce related protein [K02067]
  mlaD_1 (CD178_00769): putative phospholipid ABC transporter-binding protein MlaD [K02067]
  pqiB_1 (CD178_01001): Paraquat-inducible protein B [K02067]
  pqiB_3 (CD178_01431): Paraquat-inducible protein B [K02067]
  mlaD_2 (CD178_02231): putative phospholipid ABC transporter-binding protein MlaD [K02067]
  metN (CD178_03170): Methionine import ATP-binding protein MetN [K02071]
  metI (CD178_03169): D-methionine transport system permease protein MetI [K02072]
  metQ (CD178_03171): D-methionine-binding lipoprotein MetQ precursor [K02073]
  ccmA (CD178_01012): Cytochrome c biogenesis ATP-binding export protein CcmA [K02193; EC 7.6.2.5]
  ccmB (CD178_01013): Heme exporter protein B [K02194]
  ccmC (CD178_01799): Heme exporter protein C [K02195]
  CD178_01798: hypothetical protein [K02196]
  bacA (CD178_01230): Vitamin B12 transport ATP-binding protein BacA [K02471]
  yojI (CD178_00018): ABC transporter ATP-binding protein YojI [K06160]
  lptB (CD178_00469): Lipopolysaccharide export system ATP-binding protein LptB [K06861; EC 7.5.2.5]
  CD178_00145: putative permease YjgP/YjgQ family protein [K07091]
  CD178_01903: putative permease YjgP/YjgQ family protein [K07091]
  mlaC (CD178_00866): putative phospholipid-binding protein MlaC precursor [K07323]
  CD178_01393: Toluene tolerance, Ttg2 [K07323]
  CD178_02122: Purine-binding protein precursor [K07335]
  CD178_02747: Purine-binding protein precursor [K07335]
  kpsM (CD178_00909): Polysialic acid transport protein KpsM [K09688]
  kpsT (CD178_00888): Polysialic acid transport ATP-binding protein KpsT [K09689; EC 7.6.2.12]
  lolE (CD178_02034): Lipoprotein-releasing system transmembrane protein LolE [K09808]
  lolD (CD178_02035): Lipoprotein-releasing system ATP-binding protein LolD [K09810; EC 7.6.2.-]
  CD178_01924: cell division ABC transporter subunit FtsX [K09811]
  ftsE (CD178_01925): Cell division ATP-binding protein FtsE [K09812]
  CD178_00889: hypothetical protein [K10107]
  rbsB (CD178_00257): D-ribose-binding periplasmic protein precursor [K10439]
  rbsC_1 (CD178_00254): Ribose transport system permease protein RbsC [K10440]
  rbsC_2 (CD178_00256): Ribose transport system permease protein RbsC [K10440]
  rbsA_1 (CD178_00255): Ribose import ATP-binding protein RbsA [K10441; EC 7.5.2.7]
  apxIB (CD178_00876): Toxin RTX-I translocation ATP-binding protein [K11004]
  potD_1 (CD178_01334): Spermidine/putrescine-binding periplasmic protein precursor [K11069]
  msbA (CD178_01877): Lipid A export ATP-binding/permease protein MsbA [K11085; EC 7.5.2.6]
  lptG_1 (CD178_00146): Lipopolysaccharide export system permease protein LptG [K11720]
  lptG_2 (CD178_01902): Lipopolysaccharide export system permease protein LptG [K11720]
  ssuA_1 (CD178_01856): Putative aliphatic sulfonates-binding protein precursor [K15553]
  ssuA_2 (CD178_02499): Putative aliphatic sulfonates-binding protein precursor [K15553]
  ssuC_1 (CD178_01857): Putative aliphatic sulfonates transport permease protein SsuC [K15554]
  ssuC_3 (CD178_02497): Putative aliphatic sulfonates transport permease protein SsuC [K15554]
  cmpD (CD178_01858): Bicarbonate transport ATP-binding protein CmpD [K15555; EC 7.6.2.14]
  ssuB_2 (CD178_02498): Aliphatic sulfonates import ATP-binding protein SsuB [K15555; EC 7.6.2.14]
  CD178_01146: Putative thiamine biosynthesis protein [K15598]
  ssuC_2 (CD178_01960): Putative aliphatic sulfonates transport permease protein SsuC [K15599]
  ssuB_1 (CD178_01959): Aliphatic sulfonates import ATP-binding protein SsuB [K15600]
  CD178_00342: putative ABC transporter ATP-binding protein [K16012]
  cydD (CD178_00343): ATP-binding/permease protein CydD [K16013]
  sbp (CD178_03164): Sulfate-binding protein precursor [K23163]
  CD178_02120: Branched-chain amino acid transport system / permease component [K23535]
  CD178_02119: L-arabinose transporter permease protein [K23536]
  rbsA_2 (CD178_02121): Ribose import ATP-binding protein RbsA [K23537]
  CD178_01991: Putative multidrug export ATP-binding/permease protein [K24821]

Name of this pathway: ABC transporters - Komagataeibacter saccharivorans
KEGG pathway ksc02010
Class: Environmental Information Processing > Membrane transport
